L-histidine degradation into L-glutamate in Haloferax massiliensis

Class: Amino-acid degradation. Proteins placed by automatic annotation (unreviewed entries).

Sub-pathway: N-formimidoyl-L-glutamate from L-histidine
Step 1 of 3: histidine ammonia-lyase (EC 4.3.1.3). Genes: hutH_1 (BN996_03876, A0A0D6JXM4)
  L-histidine = trans-urocanate + NH4(+) [RHEA:21232]
Step 2 of 3: urocanate hydratase (EC 4.2.1.49). Genes: hutU_1 (BN996_03879, A0A0D6JWS2)
  4-imidazolone-5-propanoate = trans-urocanate + H2O [RHEA:13101]
Step 3 of 3: imidazolonepropionase (EC 3.5.2.7). Genes: hutI_4 (BN996_03877, A0A0D6JWU6)
  4-imidazolone-5-propanoate + H2O = N-formimidoyl-L-glutamate [RHEA:23660]
